Organism: Saliniradius amylolyticus. Proteins placed by automatic annotation (unreviewed entries).

Member: apolipoprotein N-acyltransferase (EC 2.3.1.269). Genes: lnt (HMF8227_00990, A0A2S2E1H2)
  N-terminal S-1,2-diacyl-sn-glyceryl-L-cysteinyl-[lipoprotein] + a glycerophospholipid = N-acyl-S-1,2-diacyl-sn-glyceryl-L-cysteinyl-[lipoprotein] + a 2-acyl-sn-glycero-3-phospholipid + H(+) [RHEA:48228]

Pathway: lipoprotein biosynthesis (N-acyl transfer) (protein modification) in Saliniradius amylolyticus.
